One subsystem of AGORA2 Bacteroides uniformis ERR2221253, a genome-scale metabolic model of Bacteroides uniformis ERR2221253, version 2.01: 22 reactions and 27 genes.

1. Acetyl Coenzyme A Synthetase, EC 6.2.1.1
   Acetate + ATP + Coenzyme A => Acetyl-CoA + AMP + Diphosphate  (cytosol)

2. Enolase, EC 4.2.1.11
   D-Glycerate 2-phosphate <=> Water + Phosphoenolpyruvate  (cytosol)
   Genes: ERR2221253.contigs.RAST.CDS.1581 or ERR2221253.contigs.RAST.CDS.1705

3. Pyruvate Kinase, EC 2.7.1.40
   ADP + proton + Phosphoenolpyruvate => ATP + Pyruvate  (cytosol)
   Genes: ERR2221253.contigs.RAST.CDS.4089

4. Pyruvate,phosphate dikinase., EC 2.7.9.1
   ATP + hydrogenphosphate + Pyruvate => AMP + proton + Phosphoenolpyruvate + Diphosphate  (cytosol)
   Genes: ERR2221253.contigs.RAST.CDS.3143

5. phosphoenolpyruvate synthase, EC 2.7.9.2
   ATP + Water + Pyruvate => AMP + 2 proton + Phosphoenolpyruvate + hydrogenphosphate  (cytosol)
   Genes: ERR2221253.contigs.RAST.CDS.3488

6. aldose 1-epimerase (glucose), reversible, EC 5.1.3.3
   beta D-glucose <=> D-glucose  (cytosol)
   Genes: ERR2221253.contigs.RAST.CDS.2055 or ERR2221253.contigs.RAST.CDS.4055 or ERR2221253.contigs.RAST.CDS.1461 or ERR2221253.contigs.RAST.CDS.1457

7. Hexokinase (D-Glucose:ATP), EC 2.7.1.1, 2.7.1.2
   ATP + D-glucose => ADP + D-Glucose 6-phosphate + proton  (cytosol)
   Genes: ERR2221253.contigs.RAST.CDS.852 or ERR2221253.contigs.RAST.CDS.608 or ERR2221253.contigs.RAST.CDS.4046

8. alpha-D-Glucose 6-phosphate ketol-isomerase, EC 5.3.1.9
   D-Glucose 6-phosphate <=> beta-D-glucose 6-phosphate  (cytosol)
   Genes: ERR2221253.contigs.RAST.CDS.3406

9. beta-D-Glucose 6-phosphate ketol-isomerase, EC 5.3.1.9
   beta-D-glucose 6-phosphate <=> D-Fructose 6-phosphate  (cytosol)
   Genes: ERR2221253.contigs.RAST.CDS.3406

10. Phosphofructokinase, EC 2.7.1.11
   ATP + D-Fructose 6-phosphate => ADP + D-Fructose 1,6-bisphosphate + proton  (cytosol)
   Genes: ERR2221253.contigs.RAST.CDS.2133 or ERR2221253.contigs.RAST.CDS.3440

11. Fructose-Bisphosphate Aldolase, EC 4.1.2.13
   D-Fructose 1,6-bisphosphate <=> Dihydroxyacetone phosphate + Glyceraldehyde 3-phosphate  (cytosol)
   Genes: ERR2221253.contigs.RAST.CDS.1568

12. Triose-Phosphate Isomerase, EC 5.3.1.1
   Dihydroxyacetone phosphate <=> Glyceraldehyde 3-phosphate  (cytosol)
   Genes: ERR2221253.contigs.RAST.CDS.1019

13. Glyceraldehyde-3-Phosphate Dehydrogenase, EC 1.2.1.12, 1.2.1.59
   Glyceraldehyde 3-phosphate + Nicotinamide adenine dinucleotide + hydrogenphosphate <=> 3-Phospho-D-glyceroyl phosphate + proton + Nicotinamide adenine dinucleotide - reduced  (cytosol)
   Genes: ERR2221253.contigs.RAST.CDS.1158

14. Phosphoglycerate Kinase, EC 2.7.2.3
   3-Phospho-D-glycerate + ATP <=> 3-Phospho-D-glyceroyl phosphate + ADP  (cytosol)
   Genes: ERR2221253.contigs.RAST.CDS.2587

15. Fructose-Bisphosphatase, EC 3.1.3.11
   D-Fructose 1,6-bisphosphate + Water => D-Fructose 6-phosphate + hydrogenphosphate  (cytosol)
   Genes: ERR2221253.contigs.RAST.CDS.3285

16. Glucose-6-Phosphate Isomerase, EC 5.3.1.9
   D-Glucose 6-phosphate <=> D-Fructose 6-phosphate  (cytosol)
   Genes: ERR2221253.contigs.RAST.CDS.3406

17. phosphoglucomutase, EC 5.4.2.2
   beta D-Glucose 1-phosphate <=> beta-D-glucose 6-phosphate  (cytosol)
   Genes: ERR2221253.contigs.RAST.CDS.3405

18. Phosphoglucomutase, EC 5.4.2.2, 5.4.2.5, 5.4.2.8
   D-Glucose 1-phosphate <=> D-Glucose 6-phosphate  (cytosol)
   Genes: ERR2221253.contigs.RAST.CDS.1853

19. ATPD-glucose 6-phosphotransferase, EC 2.7.1.1
   ATP + beta D-glucose => ADP + beta-D-glucose 6-phosphate + proton  (cytosol)
   Genes: ERR2221253.contigs.RAST.CDS.4046 or ERR2221253.contigs.RAST.CDS.608 or ERR2221253.contigs.RAST.CDS.852

20. pyruvate dehydrogenase (dihydrolipoamide dehydrogenase), EC 1.8.1.4
   dihydrolipoamide + Nicotinamide adenine dinucleotide => proton + lipoamide + Nicotinamide adenine dinucleotide - reduced  (cytosol)
   Genes: ERR2221253.contigs.RAST.CDS.370 or (ERR2221253.contigs.RAST.CDS.3049 or ERR2221253.contigs.RAST.CDS.3469)

21. Phosphofructokinase, EC 2.7.1.11
   ATP + D-Tagatose 6-phosphate => ADP + proton + D-Tagatose 1,6-biphosphate  (cytosol)
   Genes: ERR2221253.contigs.RAST.CDS.3440 or ERR2221253.contigs.RAST.CDS.2133

22. Phosphoglycerate Mutase, EC 5.4.2.1, 5.4.2.11, 5.4.2.12
   D-Glycerate 2-phosphate <=> 3-Phospho-D-glycerate  (cytosol)
   Genes: ERR2221253.contigs.RAST.CDS.1894 or ERR2221253.contigs.RAST.CDS.3937

Genes: ERR2221253.contigs.RAST.CDS.1581, ERR2221253.contigs.RAST.CDS.1705, ERR2221253.contigs.RAST.CDS.1568, ERR2221253.contigs.RAST.CDS.3285, ERR2221253.contigs.RAST.CDS.3406, ERR2221253.contigs.RAST.CDS.2055, ERR2221253.contigs.RAST.CDS.4055, ERR2221253.contigs.RAST.CDS.1461, ERR2221253.contigs.RAST.CDS.1457, ERR2221253.contigs.RAST.CDS.1158, ERR2221253.contigs.RAST.CDS.852, ERR2221253.contigs.RAST.CDS.608, ERR2221253.contigs.RAST.CDS.4046, ERR2221253.contigs.RAST.CDS.370, ERR2221253.contigs.RAST.CDS.3049, ERR2221253.contigs.RAST.CDS.3469, ERR2221253.contigs.RAST.CDS.2133, ERR2221253.contigs.RAST.CDS.3440, ERR2221253.contigs.RAST.CDS.2587, ERR2221253.contigs.RAST.CDS.1894, ERR2221253.contigs.RAST.CDS.3937, ERR2221253.contigs.RAST.CDS.1853, ERR2221253.contigs.RAST.CDS.3405, ERR2221253.contigs.RAST.CDS.3143, ERR2221253.contigs.RAST.CDS.3488, ERR2221253.contigs.RAST.CDS.4089, ERR2221253.contigs.RAST.CDS.1019

Subsystem: Glycolysis/gluconeogenesis